Pentose phosphate pathway in Sphaerisporangium rubeum

Class: Carbohydrate degradation. Proteins placed by automatic annotation (unreviewed entries).

Sub-pathway: D-glyceraldehyde 3-phosphate and beta-D-fructose 6-phosphate from D-ribose 5-phosphate and D-xylulose 5-phosphate (non-oxidative stage)
Step 2 of 3: transaldolase (EC 2.2.1.2). Genes: tal (BJ992_002932, A0A7X0IDZ9)
  D-sedoheptulose 7-phosphate + D-glyceraldehyde 3-phosphate = D-erythrose 4-phosphate + beta-D-fructose 6-phosphate [RHEA:17053]

Sub-pathway: D-ribulose 5-phosphate from D-glucose 6-phosphate (oxidative stage)
Step 1 of 3: glucose-6-phosphate dehydrogenase (NADP(+)) (EC 1.1.1.49); glucose-6-phosphate dehydrogenase [NAD(P)(+)] (EC 1.1.1.363). Genes: zwf (BJ992_002930, A0A7X0IF92)
  D-glucose 6-phosphate + NADP(+) = 6-phospho-D-glucono-1,5-lactone + NADPH + H(+) [RHEA:15841]
Step 2 of 3: 6-phosphogluconolactonase (EC 3.1.1.31). Genes: pgl (BJ992_002928, A0A7X0IDZ6)
  6-phospho-D-glucono-1,5-lactone + H2O = 6-phospho-D-gluconate + H(+) [RHEA:12556]
Step 3 of 3: phosphogluconate dehydrogenase (NADP(+)-dependent, decarboxylating) (EC 1.1.1.44). Genes: BJ992_000132 (A0A7X0I8R6)
  6-phospho-D-gluconate + NADP(+) = D-ribulose 5-phosphate + CO2 + NADPH [RHEA:10116]
